CDP-diacylglycerol biosynthesis in Vanessa tameamea

Class: Phospholipid metabolism. Proteins placed by automatic annotation (unreviewed entries).

Sub-pathway: CDP-diacylglycerol from sn-glycerol 3-phosphate
Step 3 of 3: phosphatidate cytidylyltransferase (EC 2.7.7.41). Genes: LOC113392668 (A0A8B8HJH1), LOC113396416 (A0A8B8I205)
  a 1,2-diacyl-sn-glycero-3-phosphate + CTP + H(+) = a CDP-1,2-diacyl-sn-glycerol + diphosphate [RHEA:16229]
